Organism: Arabidopsis lyrata
Source: AlyrataCyc enzyme list, placed on PMN pathways by enzyme name (computationally predicted pathway/genome database)

Reaction steps:
1. (S)-malate + NAD+ <=> oxaloacetate + NADH + H+ (EC 1.1.1.37)
   enzyme: malate dehydrogenase, encoded by AL6G37810, AL6G22390, AL6G52860, AL6G20090, AL3G48320, AL3G27360, AL3G45400, AL5G26750, AL2G41810, AL1G14020, AL8G34430, AL1G61640, AL4G12310, AL8G17050, AL8G32550
2. oxaloacetate + ATP <=> CO2 + phosphoenolpyruvate + ADP (EC 4.1.1.49)
   enzyme: phosphoenolpyruvate carboxykinase (ATP), encoded by AL7G12810, AL3G14550, AL8G43320
3. (S)-malate + NAD+ => pyruvate + CO2 + NADH (EC 1.1.1.38)
   enzyme: malate dehydrogenase, NAD-requiring, encoded by AL6G52860, AL3G45400
4. (S)-malate + NADP+ => pyruvate + CO2 + NADPH (EC 1.1.1.40)
   enzyme: malate dehydrogenase, encoded by AL6G37810, AL6G22390, AL6G52860, AL6G20090, AL3G48320, AL3G27360, AL3G45400, AL5G26750, AL2G41810, AL1G14020, AL8G34430, AL1G61640, AL4G12310, AL8G17050, AL8G32550
5. H2O + pyruvate + ATP <=> 2 H+ + phosphate + phosphoenolpyruvate + AMP (EC 2.7.9.2)
   no enzyme is linked to this step in the database
   follows step 3
6. phosphoenolpyruvate + H2O <=> 2-phospho-D-glycerate (EC 4.2.1.11)
   enzyme: enolase, encoded by AL5G33760, AL4G24270, AL2G33880, AL5G10850, AL4G32710, AL7G40930
   follows step 2
7. 2-phospho-D-glycerate <=> 3-phospho-D-glycerate (EC 5.4.2.12)
   enzyme: 2,3-bisphosphoglycerate-independent phosphoglycerate mutase, encoded by AL6G43080, AL5G20480, AL3G19560, AL1G20330
8. 3-phospho-D-glycerate + ATP <=> 3-phospho-D-glyceroyl phosphate + ADP (EC 2.7.2.3)
   enzyme: phosphoglycerate kinase, encoded by AL3G24470, AL1G64500, AL2G40190
9. H+ + 3-phospho-D-glyceroyl phosphate + NADH <=> D-glyceraldehyde 3-phosphate + phosphate + NAD+ (EC 1.2.1.12)
   enzyme: glyceraldehyde-3-phosphate dehydrogenase, encoded by AL3G14020, AL1G24540, AL5G15490, AL2G40170, AL1G51430, AL1G28420, AL1G25200
10. glycerone phosphate <=> D-glyceraldehyde 3-phosphate (EC 5.3.1.1)
   enzyme: triose-phosphate isomerase, encoded by AL4G10260, AL5G36590
   follows step 11
11. glycerone phosphate + D-glyceraldehyde 3-phosphate <=> β-D-fructofuranose 1,6-bisphosphate (EC 4.1.2.13)
   enzyme: fructose-bisphosphate aldolase, encoded by AL6G13200, AL7G26380, AL7G26400, AL4G10470, AL4G32640, AL5G33720, AL5G10090, AL7G10870
   follows step 9
12. β-D-fructofuranose 1,6-bisphosphate + H2O => β-D-fructofuranose 6-phosphate + phosphate (EC 3.1.3.11; location: periplasm (sensu Gram-negative Bacteria), cytosol)
   enzyme: fructose-1,6-bisphosphatase, encoded by AL3G15590, AL5G35060, AL8G41740, AL1G51790, AL1G19370
13. β-D-fructofuranose 6-phosphate <=> α-D-glucose 6-phosphate (EC 5.3.1.9)
   enzyme: glucose-6-phosphate isomerase, encoded by AL1G53360, AL7G28580

Genes (55): AL6G37810, AL6G22390, AL6G52860, AL6G20090, AL3G48320, AL3G27360, AL3G45400, AL5G26750, AL2G41810, AL1G14020, AL8G34430, AL1G61640, AL4G12310, AL8G17050, AL8G32550, AL7G12810, AL3G14550, AL8G43320, AL5G33760, AL4G24270, AL2G33880, AL5G10850, AL4G32710, AL7G40930, AL6G43080, AL5G20480, AL3G19560, AL1G20330, AL3G24470, AL1G64500, AL2G40190, AL3G14020, AL1G24540, AL5G15490, AL2G40170, AL1G51430, AL1G28420, AL1G25200, AL4G10260, AL5G36590, AL6G13200, AL7G26380, AL7G26400, AL4G10470, AL4G32640, AL5G33720, AL5G10090, AL7G10870, AL3G15590, AL5G35060, AL8G41740, AL1G51790, AL1G19370, AL1G53360, AL7G28580

Pathway name: gluconeogenesis I

Identifier: GLUCONEO-PWY
Pathway class: Gluconeogenesis
Linked pathways: (S)-malate -> acetyl-CoA + H2O + glyoxylate => H+ + (S)-malate + coenzyme A
Evidence in the reference record: experimental

Summary (from the reference record of this pathway):
Gluconeogenesis is the generation of glucose from non-sugar carbon substrates like pyruvate, lactate, glycerol and a variety of amino acids. The conversion of amino acids into sugars occurs through the release of acetyl-CoA during their oxidation (e.g. fatty acid β-oxidation II (peroxisome)), which is then converted into oxaloacetate via the glyoxylate cycle. Pyruvate orthophosphate dikinase (PPDK), which catalyzes the conversion of pyruvate into phosphoenolpyruvate (PEP), is known for its role in C4 photosynthesis but has no established function in C3 plants. In Arabidopsis thaliana, one gene is thought to encode this enzyme. It has been proposed that it might provide a source of PEP to gluconeogenesis although this remains to be ascertained [PMID 16915520]. Although many of the steps in the gluconeogenesis pathways are shared with those of the glycolysis IV (plant cytosol), gluconeogenesis cannot be considered as a reversible occurrence of glycolysis because the three irreversible steps in glycolysis are bypassed in gluconeogenesis. Indeed, this mechanism ensures that both pathways do not function at the same time. One of these bypasses is the conversion step from fructose 1,6-bisphosphate to β-D-fructofuranose 6-phosphate: the glycolytic reaction is irreversibly catalyzed by phosphofructokinase, whereas, in gluconeogenesis, this is performed by a fructose-1.6-bisphosphatase. Further details concerning the regulation of gluconeogenesis/glycolysis can be found in. Note: The existence of this pathway in poplar has been computationally predicted. A preliminary review by a curator, based on various criteria, indicates that the pathway might be relevant in poplar. Nevertheless, the existence of this pathway in poplar has not been experimentally verified. For more information on the pathway please refer to the corresponding PlantCyc pathway linked to this page.
